Pentose phosphate pathway - Pectobacterium peruviense
KEGG pathway ppeu00030
Organism: Pectobacterium peruviense (Prokaryotes > Bacteria > Enterobacteria > Pectobacterium)
Projected from a reference pathway through KEGG orthologs, so not all of it need apply to this organism.
Class: Metabolism > Carbohydrate metabolism

The pentose phosphate pathway is a process of glucose turnover that produces NADPH as reducing equivalents and pentoses as essential parts of nucleotides. There are two different phases in the pathway. One is irreversible oxidative phase in which glucose-6P is converted to ribulose-5P by oxidative decarboxylation, and NADPH is generated. The other is reversible non-oxidative phase in which phosphorylated sugars are interconverted to generate xylulose-5P, ribulose-5P, and ribose-5P. Phosphoribosyl pyrophosphate (PRPP) formed from ribose-5P is an activated compound used in the biosynthesis of histidine and purine/pyrimidine nucleotides. This pathway map also shows the Entner-Doudoroff pathway where 6-P-gluconate is dehydrated and then cleaved into pyruvate and glyceraldehyde-3P.

Pentose phosphate pathway (Pentose phosphate cycle) (module M00004, complete in this genome)
Step 1: beta-D-Glucose 6-phosphate => D-Glucono-1,5-lactone 6-phosphate. beta-D-Glucose 6-phosphate + NADP+ <=> D-Glucono-1,5-lactone 6-phosphate + NADPH + H+ (R02736, EC 1.1.1.363, 1.1.1.49). Catalysed by glucose-6-phosphate 1-dehydrogenase: zwf (DUT67_11935). Alternatively: beta-D-Glucose 6-phosphate + NAD+ <=> D-Glucono-1,5-lactone 6-phosphate + NADH + H+ (R10907, EC 1.1.1.363). Catalysed by glucose-6-phosphate 1-dehydrogenase: zwf.
Step 2: D-Glucono-1,5-lactone 6-phosphate => 6-Phospho-D-gluconate. D-Glucono-1,5-lactone 6-phosphate + H2O <=> 6-Phospho-D-gluconate (R02035, EC 3.1.1.31). Catalysed by 6-phosphogluconolactonase: DUT67_04720, pgl (DUT67_15160).
Step 3: 6-Phospho-D-gluconate => D-Ribulose 5-phosphate. 6-Phospho-D-gluconate + NADP+ <=> D-Ribulose 5-phosphate + CO2 + NADPH + H+ (R01528, EC 1.1.1.44). Catalysed by 6-phosphogluconate dehydrogenase: gndA (DUT67_14990). Alternatively: 6-Phospho-D-gluconate + NAD+ <=> D-Ribulose 5-phosphate + CO2 + NADH + H+ (R10221, EC 1.1.1.343). Catalysed by 6-phosphogluconate dehydrogenase: gndA.
Step 4: D-Ribulose 5-phosphate <=> D-Xylulose 5-phosphate (R01529, EC 5.1.3.1). Catalysed by ribulose-phosphate 3-epimerase: rpe (DUT67_01995).
Step 5: From the product of step 3: D-Ribulose 5-phosphate <=> D-Ribose 5-phosphate. D-Ribose 5-phosphate <=> D-Ribulose 5-phosphate (R01056, EC 5.3.1.6). Catalysed by ribose 5-phosphate isomerase A: rpiA (DUT67_02950); ribose 5-phosphate isomerase B: rpiB (DUT67_18015).
Step 6: D-Ribose 5-phosphate + D-Xylulose 5-phosphate <=> Sedoheptulose 7-phosphate + D-Glyceraldehyde 3-phosphate. Sedoheptulose 7-phosphate + D-Glyceraldehyde 3-phosphate <=> D-Ribose 5-phosphate + D-Xylulose 5-phosphate (R01641, EC 2.2.1.1). Catalysed by transketolase: tkt (DUT67_02910), DUT67_09275, DUT67_09280, tkt (DUT67_18025).
Step 7: Sedoheptulose 7-phosphate + D-Glyceraldehyde 3-phosphate <=> D-Erythrose 4-phosphate + D-Fructose 6-phosphate (R08575, EC 2.2.1.2). Catalysed by transaldolase: tal (DUT67_03045), tal (DUT67_18020).
Step 8: D-Erythrose 4-phosphate + D-Xylulose 5-phosphate <=> D-Fructose 6-phosphate + D-Glyceraldehyde 3-phosphate. D-Fructose 6-phosphate + D-Glyceraldehyde 3-phosphate <=> D-Erythrose 4-phosphate + D-Xylulose 5-phosphate (R01067, EC 2.2.1.1). Catalysed by transketolase: tkt, DUT67_09275, DUT67_09280.
Step 9: D-Fructose 6-phosphate <=> alpha-D-Glucose 6-phosphate. alpha-D-Glucose 6-phosphate <=> D-Fructose 6-phosphate (R13199, EC 5.3.1.9). Catalysed by glucose-6-phosphate isomerase: pgi (DUT67_02570).
Step 10: alpha-D-Glucose 6-phosphate <=> beta-D-Glucose 6-phosphate (R02739, EC 5.3.1.9). Catalysed by glucose-6-phosphate isomerase: pgi.

Formaldehyde assimilation, ribulose monophosphate pathway (module M00345, partly present)
Step 1: D-Ribulose 5-phosphate + Formaldehyde <=> D-arabino-Hex-3-ulose 6-phosphate. Reaction R05338. No gene is listed for this step.
Step 2: D-arabino-Hex-3-ulose 6-phosphate <=> D-Fructose 6-phosphate. Reaction R05339. No gene is listed for this step.
Step 3: D-Fructose 6-phosphate => D-Fructose 1,6-bisphosphate. ATP + D-Fructose 6-phosphate <=> ADP + D-Fructose 1,6-bisphosphate (R00756, EC 2.7.1.11). Catalysed by 6-phosphofructokinase 1: pfkA (DUT67_00900), DUT67_11305.
Step 4: D-Fructose 1,6-bisphosphate <=> D-Glyceraldehyde 3-phosphate. D-Fructose 1,6-bisphosphate <=> Glycerone phosphate + D-Glyceraldehyde 3-phosphate (R01068, EC 4.1.2.13). Catalysed by fructose-bisphosphate aldolase, class II: fbaA (DUT67_02925), DUT67_20200, DUT67_20205.

Further reactions
- 2-Dehydro-3-deoxy-6-phospho-D-gluconate <=> D-Glyceraldehyde 3-phosphate + Pyruvate (R05605, EC 4.1.2.14). Catalysed by 2-dehydro-3-deoxyphosphogluconate aldolase / (4S)-4-hydroxy-2-oxoglutarate aldolase: DUT67_11930.
- D-Ribose 5-phosphate <=> 5-Phospho-alpha-D-ribose 1-diphosphate. ATP + D-Ribose 5-phosphate <=> AMP + 5-Phospho-alpha-D-ribose 1-diphosphate (R01049, EC 2.7.6.1). Catalysed by ribose-phosphate pyrophosphokinase: prs (DUT67_10510).
- 2-Dehydro-3-deoxy-D-gluconate => 2-Dehydro-3-deoxy-6-phospho-D-gluconate. ATP + 2-Dehydro-3-deoxy-D-gluconate <=> ADP + 2-Dehydro-3-deoxy-6-phospho-D-gluconate (R01541, EC 2.7.1.45). Catalysed by 2-dehydro-3-deoxygluconokinase: DUT67_00430.
- D-Fructose 1,6-bisphosphate => D-Fructose 6-phosphate. D-Fructose 1,6-bisphosphate + H2O <=> D-Fructose 6-phosphate + Orthophosphate (R00762, EC 3.1.3.11). Catalysed by fructose-1,6-bisphosphatase II: glpX (DUT67_00995); fructose-1,6-bisphosphatase I: fbp (DUT67_02855).
- alpha-D-Glucose 6-phosphate <=> beta-D-Fructose 6-phosphate (R02740, EC 5.3.1.9). Catalysed by glucose-6-phosphate isomerase: pgi.
- D-Gluconic acid => 6-Phospho-D-gluconate. ATP + D-Gluconic acid <=> ADP + 6-Phospho-D-gluconate (R01737, EC 2.7.1.12). Catalysed by gluconokinase: DUT67_01675.
- D-Gluconic acid <=> 2-Keto-D-gluconic acid. D-Gluconic acid + NADP+ <=> 2-Keto-D-gluconic acid + NADPH + H+ (R01739, EC 1.1.1.215). Catalysed by glyoxylate/hydroxypyruvate/2-ketogluconate reductase: ghrB (DUT67_21595).
- D-Ribose <=> D-Ribose 5-phosphate. ATP + D-Ribose <=> ADP + D-Ribose 5-phosphate (R01051, EC 2.7.1.15). Catalysed by ribokinase: rbsK (DUT67_21945).
- alpha-D-Ribose 1-phosphate <=> D-Ribose 5-phosphate (R01057, EC 5.4.2.2, 5.4.2.7). Catalysed by phosphoglucomutase: pgm (DUT67_15530); phosphopentomutase: deoB (DUT67_18750).
- 2-Deoxy-D-ribose 1-phosphate <=> 2-Deoxy-D-ribose 5-phosphate (R02749, EC 5.4.2.7). Catalysed by phosphopentomutase: deoB.
- 2-Deoxy-D-ribose 5-phosphate <=> D-Glyceraldehyde 3-phosphate. 2-Deoxy-D-ribose 5-phosphate <=> D-Glyceraldehyde 3-phosphate + Acetaldehyde (R01066, EC 4.1.2.4). Catalysed by deoxyribose-phosphate aldolase: deoC (DUT67_12685), deoC (DUT67_18760).
- Deoxyribose <=> 2-Deoxy-D-ribose 5-phosphate. 2-Deoxy-D-ribose 5-phosphate + ADP <=> Deoxyribose + ATP (R02750, EC 2.7.1.15). Catalysed by ribokinase: rbsK.
- D-Ribose 1,5-bisphosphate => 5-Phospho-alpha-D-ribose 1-diphosphate. D-Ribose 1,5-bisphosphate + ATP <=> 5-Phospho-alpha-D-ribose 1-diphosphate + ADP (R06836, EC 2.7.4.23). Catalysed by ribose 1,5-bisphosphokinase: phnN (DUT67_19360).

Modules complete in this genome
- Glucuronate degradation, glucuronate => pyruvate + glyceraldehyde-3P (M00061)
- Pentose phosphate pathway (Pentose phosphate cycle) (M00004)
- PRPP biosynthesis, ribose-5P => PRPP (M00005)
- Pentose phosphate pathway, oxidative phase, glucose-6P => ribulose-5P (M00006)
- Pentose phosphate pathway, non-oxidative phase, fructose-6P => ribose-5P (M00007)
- Galacturonate degradation, bacteria, galacturonate => pyruvate + glyceraldehyde-3P (M00631)
